2841596.3 (emmamglass/ProbioticsAndWomensHealth): Steroid hormone biosynthesis
Organism: Hallella faecis
4 reactions and 1 gene.
The model file names no subsystems; reactions are grouped by the subsystem or pathway that their identifiers have in BiGG, VMH, KEGG or MetaCyc, so a group may be only a fragment of its pathway.
Identifiers like hli:HLI_05210 are KEGG genes, often of other species, which seem to stand in for this genome's matching genes.

- Cortol + NAD <-> Urocortisol + NADH + H+ in the cytosol. Cortol:NAD+ oxidoreductase (EC 1.1.1.53), encoded by hli:HLI_05210.
- Cortolone + NAD <-> Urocortisone + NADH + H+ in the cytosol. Cortolone:NAD+ oxidoreductase (EC 1.1.1.53), encoded by hli:HLI_05210.
- 3alpha,20alpha,21-Trihydroxy-5beta-pregnane-11-one + NAD <-> 5beta-Pregnane-3alpha,21-diol-11,20-dione + NADH + H+ in the cytosol. 3Alpha,20Alpha,21-Trihydroxy-5Beta-Pregnane-11-One:Nad+ Oxidoreductase (EC 1.1.1.53), encoded by hli:HLI_05210.
- Diol + NAD <-> 3alpha-Hydroxy-5beta-pregnane-20-one + NADH + H+ in the cytosol. Pregnanediol:NAD+ oxidoreductase (EC 1.1.1.53), encoded by hli:HLI_05210.